Non-phosphorylated Entner-Doudoroff pathway in Paenimyroides aestuarii SCSIO 72103

Genome GCF_024628805.1 (Bacteroidota); 1 of 11 orthologous groups present.

- Gad, Gluconate dehydratase (COG4948; EC 4.2.1.39): NPX36_RS10900 (WP_257498733.1, 352 aa)
Not found in this genome: Gdh (COG1063), Gld (COG2303), Gnl (COG3386), GntK (COG3265), GntF (COG1070), CutA (COG1529), CutB (COG1319), CutC (COG2080), GckA (COG2379), GarK (COG1929)
